AMP biosynthesis via de novo pathway in Mycobacterium tuberculosis H37Rv

Class: Purine metabolism. Proteins placed by automatic annotation (unreviewed entries).

Sub-pathway: AMP from IMP
Step 2 of 2: adenylosuccinate lyase (EC 4.3.2.2). Genes: purB (Rv0777, I6XWA1)
  (2S)-2-[5-amino-1-(5-phospho-beta-D-ribosyl)imidazole-4-carboxamido]succinate = 5-amino-1-(5-phospho-beta-D-ribosyl)imidazole-4-carboxamide + fumarate [RHEA:23920]
  N(6)-(1,2-dicarboxyethyl)-AMP = fumarate + AMP [RHEA:16853]
